A KEGG organism pathway
Organism: Kribbella flavida (Prokaryotes > Bacteria > Actinomycetota > Kribbella)
Derived from the reference map by orthology, which does not show that the pathway is active here.

## Reaction sequence 1
1) Acetyl-CoA <=> Acetyl phosphate. Acetyl-CoA + Orthophosphate <=> CoA + Acetyl phosphate (R00230, EC 2.3.1.8). Catalysed by phosphate acetyltransferase: Kfla_4453.
2) Acetyl phosphate <=> Acetate. ATP + Acetate <=> ADP + Acetyl phosphate (R00315, EC 2.7.2.1). Catalysed by acetate kinase: Kfla_4452.

## Further reactions
- L-Glutamate => 2-Oxoglutarate. L-Glutamate + NAD+ + H2O <=> 2-Oxoglutarate + Ammonia + NADH + H+ (R00243, EC 1.4.1.2). Catalysed by glutamate dehydrogenase: Kfla_1682.
- Taurine => 5-L-Glutamyl-taurine. (5-L-Glutamyl)-peptide + Taurine <=> Peptide + 5-L-Glutamyl-taurine (R01687, EC 2.3.2.2). Catalysed by gamma-glutamyltranspeptidase / glutathione hydrolase: Kfla_3627, Kfla_4718, Kfla_5445.
- L-Alanine <=> Pyruvate. L-Alanine + NAD+ + H2O <=> Pyruvate + Ammonia + NADH + H+ (R00396, EC 1.4.1.1). Catalysed by alanine dehydrogenase: Kfla_5119.

Name of this pathway: Taurine and hypotaurine metabolism - Kribbella flavida
KEGG pathway kfl00430
Class: Metabolism > Metabolism of other amino acids

## Modules complete in this genome
- Phosphate acetyltransferase-acetate kinase pathway, acetyl-CoA => acetate (M00579)
